Novobiocin biosynthesis - Chromobacterium rhizoryzae
KEGG pathway crz00401
Organism: Chromobacterium rhizoryzae (Prokaryotes > Bacteria > Betaproteobacteria > Chromobacterium)
Genes are placed on KEGG's reference pathway by orthology. The organism may not use every step.
Class: Metabolism > Biosynthesis of other secondary metabolites

## Reactions
- L-Tyrosine <=> 3-(4-Hydroxyphenyl)pyruvate. L-Tyrosine + 2-Oxoglutarate <=> 3-(4-Hydroxyphenyl)pyruvate + L-Glutamate (R00734, EC 2.6.1.57, 2.6.1.9). Catalysed by histidinol-phosphate aminotransferase: D1345_21045, D1345_21800; aromatic-amino-acid transaminase: D1345_12060, D1345_22060.
- Prephenate => 3-(4-Hydroxyphenyl)pyruvate. Prephenate + NAD+ <=> 3-(4-Hydroxyphenyl)pyruvate + CO2 + NADH + H+ (R01728, EC 1.3.1.12). Catalysed by prephenate dehydrogenase: D1345_05160.
